Clusters of the STRING functional association network
Organism: Nicotiana tabacum

ESCRT III complex: LOC107776483, LOC107789817, LOC107803456, LOC107824460, LOC107825651
Multivesicular body membrane, and Vta1, C-terminal: LOC107761524, LOC107766345, LOC107776769, LOC107779175, LOC107786748, LOC107787926, LOC107792857, LOC107793425, LOC107796088, LOC107800691, LOC107803543, LOC107813782, LOC107818731, LOC107826467, LOC107832156, LOC107832775
Mixed, incl. Vta1, C-terminal, and Microtubule Interacting and Trafficking molecule domain: LOC107766345, LOC107786748, LOC107787926, LOC107803543, LOC107813782, LOC107826467, LOC107832156, LOC107832775
Mixed, incl. Vta1, C-terminal, and Vacuolar protein sorting-associated protein 4, MIT domain: LOC107761524, LOC107776769, LOC107779175, LOC107792857, LOC107793425, LOC107796088, LOC107800691, LOC107818731
Eukaryotic 43S preinitiation complex: LOC107771174, LOC107786728, LOC107787937, LOC107801165, LOC107805315, LOC107813351, LOC107813603, LOC107815465, TIF3B1, TIF3A1
Mixed, incl. mRNA cap binding, and eIF3B, RNA recognition motif: LOC107786728, LOC107801165, LOC107813351, TIF3B1, TIF3A1
MYB-CC type transfactor, LHEQLE motif, and Regulator of Vps4 activity in the MVB pathway: LOC107760317, LOC107764443, LOC107765049, LOC107779703, LOC107780511
Mixed, incl. Probable calcium-binding protein CML48/49/50, and Calcium-dependent cysteine-type endopeptidase activity: LOC107770617, LOC107770845, LOC107773792, LOC107773985, LOC107779073, LOC107780029, LOC107780187, LOC107784465, LOC107784464, LOC107792776, LOC107794953, LOC107804198, LOC107808427, LOC107809992, LOC107814887, LOC107817026, LOC107824399, LOC107826174, LOC107826739, LOC107827669, LOC107829597
Probable calcium-binding protein CML48/49/50, and Calcium-dependent cysteine-type endopeptidase activity: LOC107770617, LOC107770845, LOC107773792, LOC107773985, LOC107779073, LOC107780187, LOC107784465, LOC107784464, LOC107794953, LOC107808427, LOC107809992, LOC107814887, LOC107824399, LOC107826174, LOC107827669, LOC107829597
Calcium-dependent cysteine-type endopeptidase activity, and Probable calcium-binding protein CML48/49/50: LOC107773792, LOC107773985, LOC107779073, LOC107780187, LOC107784465, LOC107784464, LOC107794953, LOC107808427, LOC107814887, LOC107826174, LOC107829597
Regulation of endosperm development, and Probable calcium-binding protein CML48/49/50: LOC107773792, LOC107773985, LOC107784465, LOC107808427, LOC107814887, LOC107829597
Endosome to plasma membrane protein transport, and Protein MAINTENANCE OF MERISTEMS-like: LOC107780029, LOC107792776, LOC107804198, LOC107817026, LOC107826739
Mixed, incl. Seipin family, and Microtubule Interacting and Trafficking molecule domain: LOC107766094, LOC107767318, LOC107767431, LOC107770468, LOC107770792, LOC107773665, LOC107775129, LOC107775626, LOC107788995, LOC107789452, LOC107795832, LOC107801266, LOC107805153, LOC107807271, LOC107811891, LOC107822867, LOC107830147, LOC107830897
Mixed, incl. Seipin family, and Microtubule Interacting and Trafficking molecule domain: LOC107766094, LOC107767318, LOC107767431, LOC107770792, LOC107775129, LOC107788995, LOC107789452, LOC107795832, LOC107801266, LOC107805153, LOC107807271, LOC107811891
Microtubule Interacting and Trafficking molecule domain, and Pectate lyase, N-terminal: LOC107766094, LOC107767318, LOC107770792, LOC107775129, LOC107805153, LOC107811891
Protein C2-DOMAIN ABA-RELATED, and Kinesin binding: LOC107770468, LOC107773665, LOC107775626, LOC107822867, LOC107830147, LOC107830897
Mixed, incl. HAD-superfamily phosphatase, subfamily IIIC, and Carboxylesterase family: LOC107761120, LOC107761606, LOC107765587, LOC107765951, LOC107765997, LOC107767338, LOC107768900, LOC107770059, LOC107778393, LOC107779731, LOC107785411, LOC107786514, LOC107787838, LOC107791218, LOC107796115, LOC107796483, LOC107800314, LOC107807098, LOC107807657, LOC107816175, LOC107821271, LOC107829400, LOC107830515, LOC107832142
Mixed, incl. HAD-superfamily phosphatase, subfamily IIIC, and Carboxylesterase family: LOC107761120, LOC107761606, LOC107765587, LOC107765951, LOC107768900, LOC107778393, LOC107785411, LOC107786514, LOC107791218, LOC107796483, LOC107807098, LOC107816175, LOC107821271
Mixed, incl. HAD-superfamily phosphatase, subfamily IIIC, and Acyl CoA binding protein: LOC107761606, LOC107765587, LOC107765951, LOC107785411, LOC107807098, LOC107816175
Myo-inositol transport, and Rust resistance kinase Lr10: LOC107765997, LOC107767338, LOC107770059, LOC107779731, LOC107787838, LOC107796115, LOC107800314, LOC107807657, LOC107830515, LOC107832142
Myo-inositol transport, and Rust resistance kinase Lr10: LOC107767338, LOC107796115, LOC107800314, LOC107830515, LOC107832142
Mixed, incl. Eukaryotic translation initiation factor 1A, and Initiation factor eIF2 gamma, C terminal: LOC107761510, LOC107781861, LOC107806523, LOC107819820, LOC107828677
Mixed, incl. Myo-inositol transport, and Carboxylesterase family: LOC107765997, LOC107770059, LOC107779731, LOC107787838, LOC107807657
Class I peroxisomal membrane protein import: LOC107759597, LOC107761560, LOC107763848, LOC107766928, LOC107768921, LOC107770573, LOC107770907, LOC107771058, LOC107772057, LOC107773514, LOC107774974, LOC107775572, LOC107775746, LOC107776494, LOC107780761, LOC107780758, LOC107781873, LOC107784631, LOC107784676, LOC107785655, LOC107793145, LOC107795917, LOC107796247, LOC107798686, LOC107800569, LOC107800649, LOC107801232, LOC107801433, LOC107805738, LOC107806408, LOC107807677, LOC107809952, LOC107810371, LOC107814149, LOC107820863, LOC107822182, LOC107822407, LOC107824669, LOC107826788, LOC107827816, LOC107828062, LOC107831747, LOC107775347
Class I peroxisomal membrane protein import: LOC107759597, LOC107761560, LOC107763848, LOC107766928, LOC107768921, LOC107770573, LOC107770907, LOC107771058, LOC107772057, LOC107773514, LOC107774974, LOC107775572, LOC107775746, LOC107780761, LOC107780758, LOC107784631, LOC107784676, LOC107785655, LOC107793145, LOC107795917, LOC107796247, LOC107798686, LOC107800569, LOC107801232, LOC107801433, LOC107805738, LOC107806408, LOC107807677, LOC107809952, LOC107810371, LOC107820863, LOC107822182, LOC107822407, LOC107824669, LOC107826788, LOC107827816, LOC107831747, LOC107775347
Class I peroxisomal membrane protein import: LOC107759597, LOC107761560, LOC107763848, LOC107766928, LOC107768921, LOC107770573, LOC107770907, LOC107771058, LOC107772057, LOC107773514, LOC107774974, LOC107775572, LOC107780761, LOC107780758, LOC107784631, LOC107784676, LOC107785655, LOC107793145, LOC107795917, LOC107796247, LOC107798686, LOC107801232, LOC107801433, LOC107805738, LOC107806408, LOC107807677, LOC107810371, LOC107820863, LOC107822407, LOC107824669, LOC107826788, LOC107827816, LOC107831747
Class I peroxisomal membrane protein import: LOC107759597, LOC107763848, LOC107766928, LOC107768921, LOC107770573, LOC107770907, LOC107771058, LOC107772057, LOC107774974, LOC107775572, LOC107780761, LOC107784631, LOC107784676, LOC107785655, LOC107793145, LOC107795917, LOC107796247, LOC107798686, LOC107801232, LOC107801433, LOC107805738, LOC107806408, LOC107807677, LOC107810371, LOC107820863, LOC107822407, LOC107826788, LOC107831747
Mixed, incl. Protein import into peroxisome membrane, and Peroxisome biogenesis: LOC107759597, LOC107763848, LOC107766928, LOC107768921, LOC107770907, LOC107771058, LOC107774974, LOC107780761, LOC107784631, LOC107784676, LOC107785655, LOC107793145, LOC107795917, LOC107796247, LOC107798686, LOC107801232, LOC107801433, LOC107805738, LOC107810371, LOC107820863, LOC107822407, LOC107826788, LOC107831747
Mixed, incl. Protein import into peroxisome membrane, and Peroxisome biogenesis: LOC107763848, LOC107768921, LOC107770907, LOC107771058, LOC107774974, LOC107784631, LOC107784676, LOC107785655, LOC107793145, LOC107796247, LOC107801232, LOC107801433, LOC107805738, LOC107810371, LOC107822407, LOC107826788, LOC107831747
Mixed, incl. Protein import into peroxisome membrane, and Peroxisomal membrane protein (Pex16): LOC107763848, LOC107771058, LOC107774974, LOC107784676, LOC107793145, LOC107796247, LOC107801232, LOC107801433, LOC107805738, LOC107826788, LOC107831747
Protein import into peroxisome membrane, and Peroxisomal membrane protein (Pex16): LOC107763848, LOC107771058, LOC107793145, LOC107801232, LOC107805738
Protein import into peroxisome membrane, and Thioester transport: LOC107774974, LOC107784676, LOC107796247, LOC107801433, LOC107826788
Protein import into peroxisome membrane, and Thioester transport: LOC107768921, LOC107770907, LOC107784631, LOC107810371, LOC107822407
Protein import into peroxisome membrane, and Peroxisome biogenesis: LOC107759597, LOC107766928, LOC107795917, LOC107798686, LOC107820863
Protein import into peroxisome matrix, and Phytanoyl-CoA dioxygenase-like: LOC107759323, LOC107766911, LOC107767505, LOC107771441, LOC107779004, LOC107779015, LOC107780400, LOC107783025, LOC107790191, LOC107794905, LOC107795467, LOC107807744, LOC107809024, LOC107811865, LOC107814469, LOC107818349, LOC107818872, LOC107824909, PEX10
Protein import into peroxisome matrix: LOC107759323, LOC107766911, LOC107771441, LOC107779004, LOC107783025, LOC107790191, LOC107794905, LOC107807744, LOC107809024, LOC107818349, PEX10
Pex, N-terminal: LOC107771441, LOC107779004, LOC107790191, LOC107794905, PEX10
Mixed, incl. START domain, and Phosphoglycerate transmembrane transport: LOC107759127, LOC107760530, LOC107762067, LOC107768892, LOC107770110, LOC107775624, LOC107777670, LOC107779536, LOC107780650, LOC107789335, LOC107797736, LOC107799776, LOC107805063, LOC107808489, LOC107824785, LOC107825320, LOC107826442
Phosphoglycerate transmembrane transport, and Mpv17 / PMP22 family: LOC107760530, LOC107762067, LOC107768892, LOC107775624, LOC107779536, LOC107789335, LOC107799776, LOC107805063, LOC107824785, LOC107825320, LOC107826442
START domain, and Phosphoglycerate transmembrane transport: LOC107760530, LOC107768892, LOC107775624, LOC107779536, LOC107805063, LOC107825320
